# Vancomycin resistance - Caldicellulosiruptor bescii
KEGG pathway ate01502
Organism: Caldicellulosiruptor bescii (Prokaryotes > Bacteria > other Bacillota > Caldicellulosiruptor)
Projected from a reference pathway through KEGG orthologs, so not all of it need apply to this organism.
Class: Human Diseases > Drug resistance: antimicrobial

## Genes
- Athe_2039: D-alanine/D-alanine ligase [K01921; EC 6.3.2.4]
- Athe_1903: alanine racemase [K01775; EC 5.1.1.1]
- Athe_0774: UDP-N-acetylmuramoylalanyl-D-glutamyl-2,6-diaminopimelate/D-alanyl-D-alanyl ligase [K01929; EC 6.3.2.10]
- Athe_0775: phospho-N-acetylmuramoyl-pentapeptide-transferase [K01000; EC 2.7.8.13]
- Athe_0778: UDP-N-acetylglucosamine--N-acetylmuramyl-(pentapeptide) pyrophosphoryl-undecaprenol N-acetylglucosamine transferase [K02563; EC 2.4.1.227]
